Organism: Helicobacter saguini. Proteins placed by automatic annotation (unreviewed entries).

Member: D-glycero-beta-D-manno-heptose-7-phosphate kinase (EC 2.7.1.167); D-glycero-beta-D-manno-heptose 1-phosphate adenylyltransferase (EC 2.7.7.70). Genes: rfaE1 (LS64_004150, A0A4U8T5A0)
  D-glycero-beta-D-manno-heptose 7-phosphate + ATP = D-glycero-beta-D-manno-heptose 1,7-bisphosphate + ADP + H(+) [RHEA:27473]
  D-glycero-beta-D-manno-heptose 1-phosphate + ATP + H(+) = ADP-D-glycero-beta-D-manno-heptose + diphosphate [RHEA:27465]
Member: lipid IVA 3-deoxy-D-manno-octulosonic acid transferase (EC 2.4.99.12). Genes: LS64_007665 (A0A347VS72)
  lipid IVA (E. coli) + CMP-3-deoxy-beta-D-manno-octulosonate = alpha-Kdo-(2->6)-lipid IVA (E. coli) + CMP + H(+) [RHEA:28066]

Pathway: LPS core biosynthesis (bacterial outer membrane biogenesis) in Helicobacter saguini.
